Carbamoyl phosphate degradation in Caldibacillus debilis GB1

Class: Metabolic intermediate metabolism. Proteins placed by automatic annotation (unreviewed entries).

Sub-pathway: CO(2) and NH(3) from carbamoyl phosphate
Step 1 of 1: carbamate kinase (EC 2.7.2.2). Genes: Cdeb_01063 (A0A420VFD9)
  hydrogencarbonate + NH4(+) + ATP = carbamoyl phosphate + ADP + H2O + H(+) [RHEA:10152]
